Pathway: Glyoxylate and dicarboxylate metabolism - Fermentimonas caenicola
KEGG pathway pbt00630
Organism: Fermentimonas caenicola (Prokaryotes > Bacteria > Bacteroidota > Fermentimonas)
Projected from a reference pathway through KEGG orthologs, so not all of it need apply to this organism.
Only part of this genome's gene assignments is listed here.
Class: Metabolism > Carbohydrate metabolism

Glyoxylate cycle (module M00012, partly present):
(1) Acetyl-CoA + Oxaloacetate <=> Citrate. Citrate + CoA <=> Acetyl-CoA + H2O + Oxaloacetate (R00351, EC 2.3.3.5). Catalysed by 2-methylcitrate synthase: ING2E5B_1672.
(2) Citrate <=> cis-Aconitate. Citrate <=> cis-Aconitate + H2O (R01325, EC 4.2.1.3). Catalysed by aconitate hydratase A / 2-methylisocitrate dehydratase: aco2 (ING2E5B_1674).
(3) cis-Aconitate <=> Isocitrate. Isocitrate <=> cis-Aconitate + H2O (R01900, EC 4.2.1.3). Catalysed by aconitate hydratase A / 2-methylisocitrate dehydratase: aco2.
(4) Isocitrate => Glyoxylate. Reaction R00479.
(5) Acetyl-CoA + Glyoxylate => (S)-Malate. Reaction R00472 or R00473 then R10612.
(6) (S)-Malate <=> Oxaloacetate. (S)-Malate + NAD+ <=> Oxaloacetate + NADH + H+ (R00342, EC 1.1.1.37). Catalysed by malate dehydrogenase: mdh (ING2E5B_1765).

Propanoyl-CoA metabolism, propanoyl-CoA => succinyl-CoA (module M00741, partly present):
(1) Propanoyl-CoA => (S)-Methylmalonyl-CoA. ATP + Propanoyl-CoA + HCO3- <=> ADP + Orthophosphate + (S)-Methylmalonyl-CoA (R01859, EC 6.4.1.3). Catalysed by propionyl-CoA carboxylase beta subunit: yqjD (ING2E5B_1174).
(2) (S)-Methylmalonyl-CoA => (R)-Methylmalonyl-CoA. (R)-Methylmalonyl-CoA <=> (S)-Methylmalonyl-CoA (R02765, EC 5.1.99.1). Catalysed by methylmalonyl-CoA/ethylmalonyl-CoA epimerase: ING2E5B_1565.
(3) (R)-Methylmalonyl-CoA <=> Succinyl-CoA (R00833, EC 5.4.99.2). Catalysed by methylmalonyl-CoA mutase: ING2E5B_1316.

Further reactions:
* (2S)-Ethylmalonyl-CoA <=> (2R)-Ethylmalonyl-CoA (R09979, EC 5.1.99.1). Catalysed by methylmalonyl-CoA/ethylmalonyl-CoA epimerase: ING2E5B_1565.
* Hydrogen peroxide => Oxygen. 2 Hydrogen peroxide <=> Oxygen + 2 H2O (R00009, EC 1.11.1.6). Catalysed by catalase: katA (ING2E5B_0119), katE (ING2E5B_0556).
* Glyoxylate + L-Glutamate => 2-Oxoglutarate + Glycine. Glycine + 2-Oxoglutarate <=> Glyoxylate + L-Glutamate (R00372, EC 2.6.1.-). Catalysed by 2-aminoadipate transaminase: ING2E5B_1665.
* Glyoxylate => Glycine. L-Alanine + Glyoxylate <=> Pyruvate + Glycine (R00369, EC 2.6.1.-). Catalysed by 2-aminoadipate transaminase: ING2E5B_1665.
* Glycine => L-Serine. 5,10-Methylenetetrahydrofolate + Glycine + H2O <=> Tetrahydrofolate + L-Serine (R00945, EC 2.1.2.1). Catalysed by glycine hydroxymethyltransferase: glyA (ING2E5B_0190).
* Glycine => Ammonia. Glycine + Tetrahydrofolate + NAD+ <=> 5,10-Methylenetetrahydrofolate + Ammonia + CO2 + NADH + H+ (R01221, EC 1.4.1.27). Catalysed by glycine cleavage system P protein (glycine dehydrogenase): gcvP (ING2E5B_1049); glycine cleavage system T protein (aminomethyltransferase): gcvT (ING2E5B_1630).
* L-Glutamate => L-Glutamine. ATP + L-Glutamate + Ammonia <=> ADP + Orthophosphate + L-Glutamine (R00253, EC 6.3.1.2). Catalysed by glutamine synthetase: glnA1 (ING2E5B_1876), glnA3 (ING2E5B_1880).
* Acetate => Acetyl-CoA. ATP + Acetate + CoA <=> AMP + Diphosphate + Acetyl-CoA (R00235, EC 6.2.1.1). Catalysed by acetyl-CoA synthetase: Acsm4 (ING2E5B_1296), acsA1 (ING2E5B_2177), acsA3 (ING2E5B_2372).
